Purine nucleoside salvage in Vespula germanica

Class: Purine metabolism. Proteins placed by automatic annotation (unreviewed entries).

Member: purine-nucleoside phosphorylase (EC 2.4.2.1). Genes: HZH68_012596 (A0A834MYQ2)
  guanosine + phosphate = alpha-D-ribose 1-phosphate + guanine [RHEA:13233]
  inosine + phosphate = alpha-D-ribose 1-phosphate + hypoxanthine [RHEA:27646]
  2'-deoxyguanosine + phosphate = 2-deoxy-alpha-D-ribose 1-phosphate + guanine [RHEA:27738]
  2'-deoxyinosine + phosphate = 2-deoxy-alpha-D-ribose 1-phosphate + hypoxanthine [RHEA:27750]
